One subsystem of SRR22360832_bin.23 (ParkinsonLab/Chicken_microbiome), a genome-scale metabolic model of Candidatus Scatosoma pullistercoris: 3 reactions and 1 gene.

- 2-Oxoglutarate + L-Leucine ⇌ L-Glutamate + 4MOP in the cytosol. L-Leucine:2-oxoglutarate aminotransferase (EC 2.6.1.42), encoded by k141_130076_3462_2548.
- 2-Oxoglutarate + L-Valine ⇌ L-Glutamate + 3-Methyl-2-oxobutanoate in the cytosol. L-Valine:2-oxoglutarate aminotransferase (EC 2.6.1.42), encoded by k141_130076_3462_2548.
- 2-Oxoglutarate + L-Isoleucine ⇌ L-Glutamate + 3MOP in the cytosol. L-Isoleucine:2-oxoglutarate aminotransferase (EC 2.6.1.42), encoded by k141_130076_3462_2548.

Subsystem: L-alanine biosynthesis I